DNA IR-double strand breaks and cellular response via ATM (part 1 of 3)
Organism: Mus musculus. WikiPathways WP3959.
This pathway was inferred from Homo sapiens pathway WP3959.gpml (WP3959_r141129) with a 94.0% conversion rate.
Classified as: disease of cellular proliferation; altered double-strand DNA repair pathway; altered programmed cell death pathway; pathway pertinent to DNA replication and repair, cell cycle, maintenance of genomic integrity, RNA and protein biosynthesis

Wide-ranging correlations are found between the initial physical features of radiation exposure and the possibility of biological consequences. These persist even with the chain of physical, chemical and biological processes that eliminate the majority of the early damage.

Ionizing radiations (IRs) generate hundreds of different simple chemical products in DNA as well multitudes of clustered combinations. The simple products, including single-strand breaks (SSBs), tend to correlate poorly with biological effectiveness. However, when IR produce double-strand breaks (DSBs) in DNA it comes a large rise in relative biological response to cellular damage. In general terms, IRs produce a wide variety of DNA lesions and DSBs are considered to be the major actor responsible for cell death. If unrepaired or improperly repaired, DSBs contribute to chromosomal aberrations, which may lead to human disorders including cancer. The accurate preservation of chromosome continuity in human cells during either DNA replication or repair is critical for preventing the conversion of normal cells to an oncogenic status.

The production of DSBs can be quantified by biochemical techniques, e.g., pulsed field gel electrophoresis (PFGE) and cell imaging, either globally or damage specific, through immunostaining of marker proteins or recruitment of fluorescent proteins to the DNA breaks.

In vertebrate cells, the elimination of DSBs with minimal nucleotide sequence change involves the spatiotemporal orchestration of an apparently endless number of proteins ranging, according to their action, from the nucleotide level to nucleosome organization and chromosome architecture. DSBs trigger a multitude of post-translational modifications that alter both, catalytic activities and the specificity of protein interactions including: phosphorylation, methylation, ubiquitylation, acetylation, and SUMOylation, followed by the turnaround of these changes as repair has been completed.

In mammalian cells, the formation of DSBs initiates a massive global cellular response, either checkpoint signaling and repair or cell death (apoptosis). A major role is that of the MRN (MRE11/RAD50/NBS1) complex binding to DSBs and facilitating the activation of ATM (Ataxia Telangiectasia Mutated) protein, a key PI3K (Phosphatidylinositol 3-kinase) related kinase in the DNA damage response (DDR). At the break site, ATM autophosphorylates, allowing its activation and the following phosphorylation of several substrates in the surrounding chromatin.
The following pathway diagrams the early events of the cellular response after DSBs by IR through the activation of ATM in human cells.

How the pathway is wired:
- Rad50 [nucleus] catalyses Mre11a:Rad50:Nbn complex
- Mre11a:Rad50:Nbn complex leads to [DNA repair] (dashed line)
- Mre11a:Rad50:Nbn complex stimulates Atm [nucleus] (PMID 15064416)
- Mre11a:Rad50:Nbn complex leads to [Damage processing] (dashed line)
- Atm [nucleus] stimulates Dclre1c [nucleus] (PMID 15468306, 15456891)
- Atm [nucleus] stimulates Rad17 [nucleus] (PMID 11418864, 11687627)
- Atm [nucleus] stimulates Rad9a [nucleus] (PMID 11278446)
- Atm [nucleus] stimulates Terf2 [nucleus] (PMID 16223874)
- Atm [nucleus] stimulates Nabp2 [nucleus] (PMID 18449195)
- Atm [nucleus] stimulates Fancd2 [nucleus] (PMID 12612651)
- Atm [nucleus] inhibits Upf1 [nucleus] (PMID 18158334)
- Atm [nucleus] stimulates Smc3 [nucleus] (PMID 18442975)
- Atm [nucleus] leads to Atm (dashed line; PMID 20932475)
- Atm [nucleus] stimulates Nbn [nucleus] (PMID 12861053, 12814430)
- Atm [nucleus] stimulates Smc1a [nucleus] (PMID 11877376)
- Atm [nucleus] stimulates Rif1 (PMID 18077418, 15342490)
- Atm [nucleus] stimulates Chek2 [nucleus] (PMID 10973490, 9836640, 11298456)
- Atm [nucleus] stimulates H2ax [nucleus] (PMID 16531125, 18285803)
- Atm [nucleus] stimulates Atf2 [nucleus] (PMID 15916964)
- Atm [nucleus] stimulates Chek1 [nucleus] (PMID 17525332, 11252893)
- Atm [nucleus] stimulates Mdc1 [nucleus] (PMID 18006705)
- Atm [nucleus] stimulates E2f1 [nucleus] (stimulated by Mcph1 [nucleus]; PMID 11459832, 18660752)
- Atm [nucleus] stimulates Brca1 [nucleus] (stimulated by Mcph1 [nucleus]; PMID 11278964, 1055055)
- Atm [nucleus] stimulates Abl1 [nucleus] (PMID 9168116, 15686624)
- Atm [nucleus] stimulates Rassf1 (PMID 19962312)
- Atm [nucleus] stimulates Trp53 [nucleus] (SPIKE 00006; PMID 9733514, 9733515, 9843217)
- Atm [nucleus] inhibits Mdm2 [nucleus] (PMID 11331603, 10611322)
- Atm [nucleus] stimulates Prkdc [nucleus] (PMID 17189255)
- Atm [nucleus] inhibits Exo1 [nucleus] (PMID 20019063)
- Atm [nucleus] inhibits Trim28 [nucleus] (PMID 17942393, 20424263)
- Dclre1c [nucleus] leads to [DNA repair] (dashed line; PMID 15811628, 15936993)
- Rad17 [nucleus] leads to [Cell cycle checkpoint activation] (dashed line; PMID 11687627, 15538388, 15235112)
- Rad9a [nucleus] leads to [Cell cycle checkpoint activation] (dashed line; PMID 10713044, 21659603)
- Terf2 [nucleus] leads to [DNA repair] (dashed line; PMID 20655466)
- Nabp2 [nucleus] leads to [DNA repair] (dashed line; PMID 19605351, 19683501)
- Nabp2 [nucleus] leads to [G2/M-phase checkpoint] (dashed line)
- Fancd2 [nucleus] leads to 2xBrca2 complex (dashed line)
- 2xBrca2 complex leads to [DNA repair] (dashed line)
- Upf1 [nucleus] leads to [mRNA nonsense-mediated decay (NMD)] (dashed line; PMID 21145460, 11163187, 10999600)
- Smc3 [nucleus] catalyses Cohesin [nucleus] (PMID 20634189, 16810316, 21699228, 17273969)
- Cohesin [nucleus] leads to [Intra-S-phase checkpoint mediated arrest of cell cycle progression] (dashed line; PMID 16810316)
- Atm modifies Traf6 (PMID 21872579, 20932475)
- Traf6 leads to Atm:Traf6 complex
- Atm:Traf6 complex leads to [NFkB activation] (dashed line; PMID 20932475, 21245467)
- [NFkB activation] leads to [Cell survival] (dashed line)
- Nbn [nucleus] leads to Mre11a:Rad50:Nbn complex (dashed line)
- Nbn [nucleus] catalyses Mre11a:Rad50:Nbn complex
- Smc1a [nucleus] catalyses Cohesin [nucleus] (PMID 18832153, 11877376, 21056556)
- Rif1 leads to [Intra-S-phase checkpoint mediated arrest of cell cycle progression] (dashed line; PMID 15342490)
- Chek2 [nucleus] stimulates Brca1 [nucleus] (PMID 10724175)
- Chek2 [nucleus] inhibits Cdc25c [nucleus] (PMID 10681541)
- Brca1 [nucleus] inhibits Abl1 [nucleus] (PMID 12919958)
- Brca1 [nucleus] leads to [G2/M-phase checkpoint] (dashed line; PMID 11836499)
- Abl1 [nucleus] inhibits Prkdc [nucleus] (PMID 9295282, 9109492, 15686624)
- Prkdc [nucleus] inhibits Trim28 [nucleus] (PMID 19444312)
- Prkdc [nucleus] leads to [Damage processing] (dashed line; PMID 14734805, 9435225, 9679063)
- Cdc25c [nucleus] leads to [M-Phase progression] (dashed line; PMID 8119945)
- H2ax [nucleus] leads to Mcph1 [nucleus] (dashed line)
- H2ax [nucleus] catalyses H2ax:Mdc1 complex
- H2ax [nucleus] stimulates Mdc1 [nucleus] (PMID 12607005)
- H2ax [nucleus] stimulates Mcph1 [nucleus] (PMID 17599047)
- Mcph1 [nucleus] leads to [DNA repair] (dashed line; PMID 12046007, 15220350, 15199523)
- H2ax:Mdc1 complex leads to Rnf8 [nucleus] (dashed line; PMID 18001824)
- H2ax:Mdc1 complex stimulates Blm [nucleus] + DNA DSBs [nucleus] (PMID 18644834)
- H2ax:Mdc1 complex stimulates Nbn [nucleus] (PMID 17963495)
- H2ax:Mdc1 complex stimulates Actl6a:Kat5 complex (PMID 16904321)
- H2ax:Mdc1 complex leads to Actl6a:Kat5 complex (dashed line; PMID 16904321)
- Rnf8 [nucleus] leads to [DNA repair] (dashed line; PMID 18001824, 19203579, 18006705, 18001825, 21857671)
- Blm [nucleus] leads to [DNA repair] (dashed line; PMID 12019152)
- Blm [nucleus] stimulates Trp53 [nucleus] (PMID 15806145)
- Trp53 [nucleus] inhibits Cdc25c [nucleus] (PMID 18431400)
- Pcna [nucleus] needs Trp53 [nucleus] (PMID 7915517)
- Pcna [nucleus] leads to DNA polymerase delta tetramer [nucleus] (dashed line; PMID 9038370)
- DNA polymerase delta tetramer [nucleus] leads to [Damage processing] (dashed line)
- Actl6a:Kat5 complex leads to [DNA repair] (dashed line)
- Actl6a:Kat5 complex stimulates Atm [nucleus] (PMID 17923702)
- Mdc1 [nucleus] stimulates Rnf8 [nucleus] (PMID 18001824)
- Mdc1 [nucleus] catalyses H2ax:Mdc1 complex (PMID 15201865, 16377563)
- Mdc1 [nucleus] stimulates Trp53bp1 [nucleus] (PMID 16009723)
- Trp53bp1 [nucleus] stimulates Trp53 [nucleus] (PMID 17634560)
- Mcph1 [nucleus] stimulates Trp53bp1 [nucleus]
- Atf2 [nucleus] leads to Mre11a:Rad50:Nbn complex (dashed line)
- Atf2 [nucleus] leads to [Intra-S-phase checkpoint mediated arrest of cell cycle progression] (dashed line)
- Chek1 [nucleus] stimulates Rad51 [nucleus] (PMID 18285803)
- Chek1 [nucleus] inhibits Cdc25c [nucleus] (PMID 10681541)
- Rad51 [nucleus] stimulates Rad52 [nucleus] (PMID 10448035)
- Rad52 [nucleus] leads to [DNA repair] (dashed line)
- Rad52 [nucleus] stimulates Rad51 [nucleus] (PMID 10448035)
- E2f1 [nucleus] stimulates Rad51 [nucleus] (PMID 16223874)
- E2f1 [nucleus] stimulates Brca1 [nucleus] (stimulated by Mcph1 [nucleus]; PMID 18660752, 18319725)
- E2f1 [nucleus] stimulates Trp73 [nucleus] (PMID 11988839, 17488475)
- Trp73 [nucleus] leads to [Apoptosis] (dashed line; PMID 18174154, 10203277)
- Rassf1 stimulates Stk3 (PMID 19962312, 17889669, 21199877)
- Stk3 stimulates Lats1 (PMID 15688006)
- Lats1 stimulates Yap1 (PMID 18158288)
- Yap1 stimulates Trp73 [nucleus] (PMID 19788416, 17889669)
- Mdm2 [nucleus] inhibits Kat5 [nucleus] (PMID 16904321)
- Mdm2 [nucleus] inhibits Trp53 [nucleus] (stimulated by Trim28 [nucleus]; PMID 12167711, 15364927, 15838523, 20639885, 19579266)
- Mdm2 [nucleus] catalyses Mdm2:ARF (CDKN2A) complex (PMID 16915296)
- Kat5 [nucleus] stimulates Atm [nucleus] (PMID 16141325)
- Kat5 [nucleus] catalyses Actl6a:Kat5 complex
- Mdm2:ARF (CDKN2A) complex stimulates Trp53 [nucleus] (PMID 16915296)
- Exo1 [nucleus] leads to [Damage processing] (dashed line; PMID 14636568, 11809771, 14676842)
- DNA DSBs [nucleus] stimulates Parp1 [nucleus]
- Atm [nucleus] needs DNA DSBs [nucleus] (PMID 11454856, 10464290)
- DNA DSBs [nucleus] stimulates H2ax [nucleus] (PMID 16288057)
- Parp1 [nucleus] stimulates Mre11a [nucleus] (PMID 18025084)
- Parp1 [nucleus] stimulates Atm [nucleus] (PMID 17459151, 18025084, 17428792)
- Mre11a [nucleus] catalyses Mre11a:Rad50:Nbn complex
- Brca2 [nucleus] catalyses 2xBrca2 complex
- Atr [nucleus] stimulates Fancd2 [nucleus] (dashed line; PMID 16943440)
- Atr [nucleus] stimulates Chek1 [nucleus] (dashed line; PMID 10859164, 11090622, 15279789, 16431910, 12781359, 12766152, 16360315, 11390642, 15272308)
- Atr [nucleus] stimulates Brca1 [nucleus] (dashed line; PMID 12773400, 17478428, 20936109)
- P (Atm) stimulates Bid (PMID 16122425, 18662573, 16122426)
- Bid leads to [Cell cycle checkpoint activation] (dashed line; PMID 14583606)
- Bid stimulates Bak1 (PMID 10950869)
- Bid leads to Bax [mitochondria] (dashed line; PMID 15574335)
- Bak1 leads to [Apoptosis] (dashed line; PMID 17157251, 8521816)
- Bax [mitochondria] stimulates Apaf1 (PMID 11709054)
- Apaf1 modifies Casp9 (PMID 9488720, 9922454)
- Casp9 is converted to Apaf1:Casp9 complex
- Apaf1:Casp9 complex stimulates Casp3 (PMID 9390557)
- Casp3 leads to [Apoptosis] (dashed line; PMID 10608812, 9660939, 11931755, 9351817, 10672017, 11053413, 7596430, 9751706)
- Actl6a [nucleus] stimulates Atm [nucleus] (PMID 16141325)
- Actl6a [nucleus] catalyses Actl6a:Kat5 complex
- Cdk5 [nucleus] stimulates Atm [nucleus] (PMID 19151707)
- Hsf1 [nucleus] stimulates Prkdc [nucleus] (PMID 12919958)
- ARF (CDKN2A) [nucleus] catalyses Mdm2:ARF (CDKN2A) complex (PMID 16915296)
- ARF (CDKN2A) [nucleus] leads to [Cell cycle arrest at G1 & G2] (dashed line)

Members (54): Atr, Mcph1, Trp73, Rad51, Bax, Atm, E2f1, Exo1, Kat5, Trp53bp1, Stk3, Rassf1, Smc3, Prkdc, Mre11a, Pcna, Hsf1, Mdc1, Actl6a, Chek1, Apaf1, Trp53, Dclre1c, Traf6, Terf2, Upf1, Casp9, Cdk5, Mdm2, Blm, Rad50, Nbn, Rad52, Nabp2, Rad17, Bak1, Parp1, Brca2, Chek2, Trim28, Smc1a, Lats1, Brca1, Bid, Rad9a, H2ax, Casp3, Rnf8, Rif1, Cdc25c, Abl1, Atf2, Yap1, Fancd2

Linked pathways: Apoptosis; mRNA nonsense-mediated decay (NMD); M-Phase progression; Intra-S-phase checkpoint mediated arrest of cell cycle progression; NFkB activation; DNA repair; Cell cycle checkpoint activation; G2/M-phase checkpoint; Damage processing; Cell survival; Cell cycle arrest at G1 & G2
Diagram labels: Legend; Translocation path; Relation to path; Relation to path (intermediate steps not shown); Path to process; Stimulation path; Inhibition path; Intermediate paths not shown; Member of the group; ATM-TRAF6-cIAP1 module; MRN complex; NuA4 complex; ARF-MD2M complex
Notes on components:
- Atr: From Pathway: SPIKE 00003
- Kat5: Q92993 is the catalytic subunit of the NuA4 histone acetyltransferase complex.
Literature for components:
- Mcph1: PMID 12046007, 15199523, 15220350
- Trp73: PMID 10203277, 18174154, 9802988, 10362363
- Rad51: PMID 26253028, 20413593, 12205100, 18417535
- Bax: PMID 8358790, 10228148, 11106734, 18948948
- E2f1: PMID 8964493, 7958836, 7969176, 8170954, 7838523, 12717439
- Exo1: PMID 9685493, 10364235, 11809771, 11842105
- Kat5: PMID 16141325, 14966270, 15310756
- Trp53bp1: PMID 11331310, 12364621, 17553757, 12447382, 12697768, 12824158
- Stk3: PMID 21104395, 21199877, 20212043, 19525978, 16930133, 15618521, 8566796
- Rassf1: PMID 21199877, 18566590, 16510573, 15949439, 14743218, 12024041, 11333291
- Smc3: PMID 11076961, 19907496, 19629043, 23361318
- Prkdc: PMID 9435225, 14734805, 7671312, 7594449
- Mre11a: PMID 15064416, 11741547, 9705271, 9651580
- Pcna: PMID 2882507, 2565339, 17115032
- Hsf1: PMID 16278218, 11583998, 9121459, 8946918, 11447121
- Mdc1: PMID 14695167, 12607003, 15201865, 15377652
- Actl6a: PMID 14966270
- Chek1: PMID 18317453, 18510930, 15650047, 15659650, 14988723, 14559997, 12676925, 12676583, 11821419, 9278511
- [Apoptosis]: PMID 14634621, 14561771, 4561027, 15218528
- Apaf1: PMID 9267021, 10364241, 11389439, 12149244
- Trp53: PMID 4006916, 2946935, 3025664, 8632903
- Dclre1c: PMID 15936993, 15811628, 15456891, 15574327, 15468306, 15071507, 11336668
- [mRNA nonsense-mediated decay (NMD)]: PMID 21042587, 21149266, 23083810, 23467123
- Traf6: PMID 12140561, 11057907, 8837778
- Terf2: PMID 9476899, 16166375, 20655466
- Upf1: PMID 11163187, 10999600, 19556969
- Casp9: PMID 9812896, 12782307, 16689829, 17899380
- Cdk5: PMID 24235147, 21044075, 20826806, 17611284, 17591690, 20061803
- Mdm2: PMID 15315825, 9450543, 10722742
- [Intra-S-phase checkpoint mediated arrest of cell cycle progression]: PMID 23333306
- Blm: PMID 7585968, 9388480, 11916980
- Cohesin: PMID 11076961, 11877376, 16438930, 17102637, 19468298, 19629043
- Rad50: PMID 12384589, 11741547, 10888888, 9651580
- Mcph1: PMID 15220350, 16479174, 22139841, 22154951, 22908299
- Rad52: PMID 21804533, 19338310, 12883740, 12750383, 12370410, 12191481, 17525332, 12379650, 10673031, 7526206, 7774019
- Nabp2: PMID 18449195, 19605351, 19683501
- Rad17: PMID 15235112, 15538388, 14500819, 11687627, 11418864, 10208430
- Bak1: PMID 7715730, 7715731, 8521816
- Parp1: PMID 27257257, 23230272, 18172500
- Chek2: PMID 10097108, 9889122, 15279791, 17715138, 18317453
- Trim28: PMID 8769649, 17178852, 16862143, 17704056, 20858735
- Smc1a: PMID 11877377, 12199140, 15640246, 18832153, 23638217
- Lats1: PMID 18158288, 15220930, 15122335
- Brca1: PMID 11836499, 23680151, 20364141, 7545954, 7939630, 12215251, 23200932, 23747889, 23802008, 23519070, 23388117, 22991823, 22522501
- ARF (CDKN2A): PMID 18305112, 15989956, 15567177, 15361825, 14636574, 11314011, 11314038
- Atm: PMID 9735376, 9363685, 8589678, 8665503, 9199932, 7792600, 8521392, 8969240, 9050866
- Bid: PMID 16582605, 12207176, 8918887
- Rad9a: PMID 23788429, 20305300
- H2ax: PMID 22704343, 20493860, 19707781, 18804552, 17622968, 12963833
- [DNA repair]: PMID 22743550, 21737170, 21329706, 20004154, 7488937
- Casp3: PMID 7983002, 15003516, 9045680, 11550094, 11931755, 12576443
- Rnf8: PMID 18001824, 21857671, 18001825
- Rif1: PMID 15342490, 15583028, 19483192
- [Cell cycle checkpoint activation]: PMID 20515729, 20006736, 16903208, 21963855, 22083606
- [G2/M-phase checkpoint]: PMID 7606819, 9052673, 17088560
- DNA polymerase delta tetramer: PMID 9518481, 16464007
- Cdc25c: PMID 2195549, 12857880, 17097061
- Abl1: PMID 9037071, 11114745, 15686624, 20841568
- Atf2: PMID 22260696, 18677098, 17935492
- Yap1: PMID 25778702, 21364637, 18280240, 17974916
- Fancd2: PMID 19465921, 15650050, 15671039, 15454491, 15377654, 15115758, 15314022, 12086603, 12239151, 11239454
References:
- Acehan D et al. (2002) Three-dimensional structure of the apoptosome: implications for assembly, procaspase-9 binding, and activation. Mol. Cell. PMID 11864614
- Kaelin WG Jr (1999) The emerging p53 gene family. J Natl Cancer Inst. PMID 10203277
- Hussain S et al. (2004) Direct interaction of FANCD2 with BRCA2 in DNA damage response pathways. Hum Mol Genet. PMID 15115758
- Roots R et al. (1989) The influence of radiation quality on the formation of DNA breaks. Adv Space Res. PMID 11537315
- Potokar M et al. (2003) Apoptosis triggered redistribution of caspase-9 from cytoplasm to mitochondria. FEBS Lett.. PMID 12782307
- Nakamura AJ et al. (2010) The complexity of phosphorylated H2AX foci formation and DNA repair assembly at DNA double-strand breaks. Cell Cycle. PMID 20046100
- Rosen EM (2013) BRCA1 in the DNA damage response and at telomeres. Front Genet. PMID 23802008
- Peuscher MH et al. (2011) DNA-damage response and repair activities at uncapped telomeres depend on RNF8. Nat Cell Biol. PMID 21857671
- Yarden RI et al. (2002) BRCA1 regulates the G2/M checkpoint by activating Chk1 kinase upon DNA damage. Nat Genet. PMID 11836499
- Jha S et al. (2008) Human Rvb1/Tip49 is required for the histone acetyltransferase activity of Tip60/NuA4 and for the downregulation of phosphorylation on H2AX after DNA damage. Mol Cell Biol. PMID 18285460
- Chan EH et al. (2005) The Ste20-like kinase Mst2 activates the human large tumor suppressor kinase Lats1. Oncogene. PMID 15688006
- Erzgräber G et al. (1992) DNA structures and radiation injury. Adv Space Res. PMID 11537053
- Watrin E et al. (2009) The cohesin complex is required for the DNA damage-induced G2/M checkpoint in mammalian cells. EMBO J. PMID 19629043
- Naim V et al. (2009) The FANC pathway and BLM collaborate during mitosis to prevent micro-nucleation and chromosome abnormalities. Nat Cell Biol. PMID 19465921
- Zinkel SS (2008) Investigation of the proapoptotic BCL-2 family member bid on the crossroad of the DNA damage response and apoptosis. Methods Enzymol. PMID 18662573
- Moshous D et al. (2001) Artemis, a novel DNA double-strand break repair/V(D)J recombination protein, is mutated in human severe combined immune deficiency. Cell. PMID 11336668
- Itahana K et al. (2003) Tumor suppressor ARF degrades B23, a nucleolar protein involved in ribosome biogenesis and cell proliferation. Mol Cell. PMID 14636574
- Jowsey P et al. (2007) Characterisation of the sites of DNA damage-induced 53BP1 phosphorylation catalysed by ATM and ATR. DNA Repair(Amst). PMID 17553757
- Zhang L et al. (2009) Efficient activation of p53 pathway in A549 cells exposed to L2, a novel compound targeting p53-MDM2 interaction. Anticancer Drugs. PMID 19579266
- van Steensel B et al. (1998) TRF2 protects human telomeres from end-to-end fusions. Cell. PMID 9476899
- Vorechovský I et al. (1996) The ATM gene and susceptibility to breast cancer: analysis of 38 breast tumors reveals no evidence for mutation. Cancer Res. PMID 8665503
- Terret ME et al. (2009) Cohesin acetylation speeds the replication fork. Nature. PMID 19907496
- Bushell M et al. (2000) Changes in integrity and association of eukaryotic protein synthesis initiation factors during apoptosis. Eur J Biochem. PMID 10672017
- Doyon Y et al. (2004) The highly conserved and multifunctional NuA4 HAT complex. Curr Opin Genet Dev. PMID 15196461
- MacFarlane M et al. (2004) Apoptosis and disease: a life or death decision. EMBO Rep. PMID 15218528
- Calzone L et al. (2008) A comprehensive modular map of molecular interactions in RB/E2F pathway. Mol Syst Biol. PMID 18319725
- Potts PR et al. (2006) Human SMC5/6 complex promotes sister chromatid homologous recombination by recruiting the SMC1/3 cohesin complex to double-strand breaks. EMBO J. PMID 16810316
- Tanaka T et al. (2007) Cytometry of ATM activation and histone H2AX phosphorylation to estimate extent of DNA damage induced by exogenous agents. Cytometry A. PMID 17622968
- Trujillo KM et al. (1998) Nuclease activities in a complex of human recombination and DNA repair factors Rad50, Mre11, and p95. J Biol Chem. PMID 9705271
- Singh N et al. (2012) Molecular basis for the association of microcephalin (MCPH1) protein with the cell division cycle protein 27 (Cdc27) subunit of the anaphase-promoting complex. JBC. PMID 22139841
- Chittenden T et al. (1995) A conserved domain in Bak, distinct from BH1 and BH2, mediates cell death and protein binding functions. EMBO J. PMID 8521816
- Sumara I et al. (2000) Characterization of vertebrate cohesin complexes and their regulation in prophase. J Cell Biol. PMID 11076961
- Gozdecka M et al. (2012) The roles of ATF2 (activating transcription factor 2) in tumorigenesis. Biochem Soc Trans. PMID 22260696
- Kaneko H et al. (1997) BLM (the causative gene of Bloom syndrome) protein translocation into the nucleus by a nuclear localization signal. Biochem Biophys Res Commun. PMID 9388480
- Marini F et al. (2006) DNA nucleotide excision repair-dependent signaling to checkpoint activation. Proc Natl Acad Sci U S A. PMID 17088560
- Strausfeld U et al. (1994) Activation of p34cdc2 protein kinase by microinjection of human cdc25C into mammalian cells. Requirement for prior phosphorylation of cdc25C by p34cdc2 on sites phosphorylated at mitosis. J Biol Chem. PMID 8119945
- Lin J et al. (2003) [Interactive pathway of ARF-mdm2-p53]. Ai Zheng. PMID 12654198
- Oluwagbemiga LA et al. (2012) Seventeen years after BRCA1: what is the BRCA mutation status of the breast cancer patients in Africa? - a systematic review. Springerplus. PMID 23519070
- Deffenbaugh AM et al. (2002) Characterization of common BRCA1 and BRCA2 variants. Genet Test. PMID 12215251
- Zhu XD et al. (2000) Cell-cycle-regulated association of RAD50/MRE11/NBS1 with TRF2 and human telomeres. Nat Genet. PMID 10888888
- Tsao CC et al. (2004) Interaction between human MCM7 and Rad17 proteins is required for replication checkpoint signaling. EMBO J. PMID 15538388
- Bolderson E et al. (2010) Phosphorylation of Exo1 modulates homologous recombination repair of DNA double-strand breaks. Nucleic Acid Res. PMID 20019063
- Ahn J et al. (2004) The Chk2 protein kinase. DNA Repair (Amst). PMID 15279791
- Holmberg CI et al. (2001) Phosphorylation of serine 230 promotes inducible transcriptional activity of heat shock factor 1. EMBO J. PMID 11447121
- Brown AL et al. (1999) A human Cds1-related kinase that functions downstream of ATM protein in the cellular response to DNA damage. Proc Natl Acad Sci USA. PMID 10097108
- Allalunis-Turner J et al. (1997) Intact G2-phase checkpoint in cells of a human cell line lacking DNA-dependent protein kinase activity. Radiat Res. PMID 9052673
- Karayan L et al. (2001) Human ARF protein interacts with topoisomerase I and stimulates its activity. Oncogene. PMID 11314011
- Doyon Y et al. (2004) Structural and functional conservation of the NuA4 histone acetyltransferase complex from yeast to humans. Mol Cell Biol. PMID 14966270
- Rappold I et al. (2001) Tumor suppressor p53 binding protein 1 (53BP1) is involved in DNA damage-signaling pathways. J Cell Biol. PMID 11331310
- Porazinski S et al. (2015) YAP is essential for tissue tension to ensure vertebrate 3D body shape. Nature. PMID 25778702
- Wang J et al. (2005) Artemis deficiency confers a DNA double-strand break repair defect and Artemis phosphorylation status is altered by DNA damage and cell cycle progression. DNA Repair (Amst). PMID 15811628
- Jeggo PA et al. (2011) The role of homologous recombination in radiation-induced double-strand break repair. Radiother Oncol. PMID 21737170
- Franchitto A et al. (2002) Bloom's syndrome protein is required for correct relocalization of RAD50/MRE11/NBS1 complex after replication fork arrest. J Cell Biol. PMID 11916980
- Lykke-Andersen J et al. (2000) Human Upf proteins target an mRNA for nonsense-mediated decay when bound downstream of a termination codon. Cell. PMID 11163187
- Bidou L et al. (2012) Sense from nonsense: therapies for premature stop codon diseases. Trends Mol Med. PMID 23083810
- Sapountzi V et al. (2006) Cellular functions of TIP60. Int J Biochem Cell Biol. PMID 16698308
- Uto K et al. (2004) Chk1, but not Chk2, inhibits Cdc25 phosphatases by a novel common mechanism. EMBO J. PMID 15272308
- Kline MP et al. (1997) Repression of the heat shock factor 1 transcriptional activation domain is modulated by constitutive phosphorylation. Mol Cell Biol. PMID 9121459
- Bradley MO (1981) Double-strand breaks in DNA caused by repair of damage due to ultraviolet light. J Supramol Struct Cell Biochem. PMID 6273595
- Sigurdsson S et al. (2002) Homologous DNA pairing by human recombination factors Rad51 and Rad54. J Biol Chem. PMID 12205100
- Slee EA et al. (1999) Ordering the cytochrome c-initiated caspase cascade: hierarchical activation of caspases-2, -3, -6, -7, -8, and -10 in a caspase-9-dependent manner. J Cell Biol. PMID 9922454
- Park JY et al. (2008) Identification of a novel human Rad51 variant that promotes DNA strand exchange. Nucleic Acids Res. PMID 18417535
- Tong D et al. (2003) Rad52 gene mutations in breast/ovarian cancer families and sporadic ovarian carcinoma patients. Oncol Rep. PMID 12883740
- Caestecker KW et al. (2013) The role of BRCA1 in DNA double-strand repair: past and present. Exp Cell Res. PMID 23200932
- Zhao B et al. (2007) Inactivation of YAP oncoprotein by the Hippo pathway is involved in cell contact inhibition and tissue growth control. Genes Dev. PMID 17974916
- Kaufmann WK (1995) Cell cycle checkpoints and DNA repair preserve the stability of the human genome. Cancer Metastasis Rev. PMID 7606819
- Zhong X et al. (2006) Microcephalin encodes a centrosomal protein. Cell Cycle. PMID 16479174
- Koida N et al. (2008) Inhibitory role of Plk1 in the regulation of p73-dependent apoptosis through physical interaction and phosphorylation. J Biol Chem. PMID 18174154
- Buheitel J et al. (2013) Prophase pathway-dependent removal of cohesin from human chromosomes requires opening of the Smc3-Scc1 gate. EMBO J. PMID 23361318
- Kurumizaka H et al. (1999) Human Rad51 amino acid residues required for Rad52 binding. J Mol Biol. PMID 10448035
- Chen MJ et al. (2001) ATM-dependent phosphorylation of human Rad9 is required for ionizing radiation-induced checkpoint activation. J Biol Chem. PMID 11278446
- Lee JH et al. (2013) Ataxia telangiectasia-mutated (ATM) kinase activity is regulated by ATP-driven conformational changes in the Mre11/Rad50/Nbs1 (MRN) complex. J Biol Chem. PMID 23525106
- Honda M et al. (2011) Tyrosine phosphorylation enhances RAD52-mediated annealing by modulating its DNA binding. EMBO J. PMID 21804533
- Ziółkowska-Suchanek I et al. (2013) The MRN protein complex genes: MRE11 and RAD50 and susceptibility to head and neck cancers. Mol Cancer. PMID 24079363
- Song MS et al. (2008) The tumour suppressor RASSF1A promotes MDM2 self-ubiquitination by disrupting the MDM2-DAXX-HAUSP complex. EMBO J. PMID 18566590
- Liebl J et al. (2010) Cyclin-dependent kinase 5 regulates endothelial cell migration and angiogenesis. J Biol Chem. PMID 20826806
- Callus BA et al. (2006) Association of mammalian sterile twenty kinases, Mst1 and Mst2, with hSalvador via C-terminal coiled-coil domains, leads to its stabilization and phosphorylation. FEBS J. PMID 16930133
- Xu M et al. (1994) Cyclin A/CDK2 binds directly to E2F-1 and inhibits the DNA-binding activity of E2F-1/DP-1 by phosphorylation. Mol Cel Biol. PMID 7969176